Organism: Marinomonas aquiplantarum. Proteins placed by automatic annotation (unreviewed entries).

Sub-pathway: CDP-diacylglycerol from sn-glycerol 3-phosphate
Step 2 of 3: 1-acylglycerol-3-phosphate O-acyltransferase (EC 2.3.1.51). Genes: DFP76_101299 (A0A366D7L3)
  a 1-acyl-sn-glycero-3-phosphate + an acyl-CoA = a 1,2-diacyl-sn-glycero-3-phosphate + CoA [RHEA:19709]
Step 3 of 3: phosphatidate cytidylyltransferase (EC 2.7.7.41). Genes: DFP76_102451 (A0A366D6B7)
  a 1,2-diacyl-sn-glycero-3-phosphate + CTP + H(+) = a CDP-1,2-diacyl-sn-glycerol + diphosphate [RHEA:16229]

Pathway: CDP-diacylglycerol biosynthesis (phospholipid metabolism) in Marinomonas aquiplantarum.
